Arginine and proline metabolism in Nioella nitratireducens SSW136
Subsystem of EMBL GEMs Nioella nitratireducens SSW136, a genome-scale metabolic model of Nioella nitratireducens SSW136. It holds 45 reactions and 38 genes.
The model file names no subsystems; reactions are grouped by the subsystem or pathway that their identifiers have in BiGG, VMH, KEGG or MetaCyc, so a group may be only a fragment of its pathway.

1. Acetylornithine deacetylase (ACODA), EC 3.5.1.16
   N2-Acetyl-L-ornithine + H2O → Acetate + Ornithine  (cytosol)
   Genes: WP_071674539.1

2. Ornithine carbamoyltransferase (OCBT), EC 2.1.3.3
   Carbamoyl phosphate + Ornithine ⇌ L-Citrulline + H+ + Phosphate  (cytosol)
   Genes: WP_071672921.1

3. Argininosuccinate synthase (ARGSS), EC 6.3.4.5
   L-Aspartate + ATP + L-Citrulline → AMP + N(omega)-(L-Arginino)succinate + H+ + Diphosphate  (cytosol)
   Genes: WP_071675708.1 or WP_071675860.1

4. Argininosuccinate lyase (ARGSL), EC 4.3.2.1
   N(omega)-(L-Arginino)succinate ⇌ L-Arginine + Fumarate  (cytosol)
   Genes: WP_071672986.1

5. Arginine decarboxylase (ARGDC), EC 4.1.1.19
   L-Arginine + H+ → Agmatine + CO2  (cytosol)

6. Agmatinase (AGMT), EC 3.5.3.11
   Agmatine + H2O → Putrescine + Urea  (cytosol)
   Genes: WP_071675004.1

7. Putrescine Transaminase (PTRCTA), EC 2.6.1.82
   2-Oxoglutarate + Putrescine → 4-Aminobutanal + L-Glutamate  (cytosol)

8. Aminobutyraldehyde dehydrogenase (ABUTD), EC 1.2.1.3
   4-Aminobutanal + H2O + NAD+ → 4-Aminobutanoate + 2 H+ + NADH  (cytosol)
   Genes: WP_071672542.1

9. 4-aminobutyrate transaminase (ABTA), EC 2.6.1.19
   4-Aminobutanoate + 2-Oxoglutarate → L-Glutamate + Succinic semialdehyde  (cytosol)
   Genes: WP_071672920.1

10. N-acetylglutamate synthase (ACGS), EC 2.3.1.1
   Acetyl-CoA + L-Glutamate → N-Acetyl-L-glutamate + CoA + H+  (cytosol)
   Genes: WP_071675472.1

11. Acetylglutamate kinase (ACGK), EC 2.7.2.8
   N-Acetyl-L-glutamate + ATP → N-Acetyl-L-glutamyl 5-phosphate + ADP  (cytosol)
   Genes: WP_071673063.1

12. N-acetyl-g-glutamyl-phosphate reductase (AGPR), EC 1.2.1.38
   N-Acetyl-L-glutamate 5-semialdehyde + NADP+ + Phosphate ⇌ N-Acetyl-L-glutamyl 5-phosphate + H+ + NADPH  (cytosol)
   Genes: WP_071675107.1

13. Acetylornithine transaminase (ACOTA), EC 2.6.1.11
   N2-Acetyl-L-ornithine + 2-Oxoglutarate ⇌ N-Acetyl-L-glutamate 5-semialdehyde + L-Glutamate  (cytosol)
   Genes: WP_071672920.1

14. N-acetylornithine deacetylase (NACODA)
   N-Acetyl-L-glutamate 5-semialdehyde + H2O → Acetate + L-Glutamate 5-semialdehyde  (cytosol)
   Genes: WP_071674539.1

15. L-glutamate 5-semialdehyde dehydratase (spontaneous) (G5SADs)
   L-Glutamate 5-semialdehyde → 1-Pyrroline-5-carboxylate + H+ + H2O  (cytosol)
   Genes: none (spontaneous)

16. 1-pyrroline-5-carboxylate dehydrogenase (P5CD), EC 1.5.1.12
   1-Pyrroline-5-carboxylate + 2 H2O + NAD+ → L-Glutamate + H+ + NADH  (cytosol)
   Genes: WP_071672550.1

17. Glutamate 5-kinase (GLU5K), EC 2.7.2.11
   ATP + L-Glutamate → ADP + L-Glutamate 5-phosphate  (cytosol)
   Genes: WP_071675247.1

18. Glutamate-5-semialdehyde dehydrogenase (G5SD), EC 1.2.1.41
   L-Glutamate 5-phosphate + H+ + NADPH → L-Glutamate 5-semialdehyde + NADP+ + Phosphate  (cytosol)
   Genes: WP_071675246.1

19. 2-keto-4-methylthiobutyrate transamination (UNK3), EC 2.6.1.5, 2.6.1.57
   L-Glutamate + 2-keto-4-methylthiobutyrate → 2-Oxoglutarate + L-Methionine  (cytosol)
   Genes: WP_071673500.1 or WP_071673751.1

20. Ornithine transaminase (ORNTA), EC 2.6.1.13
   2-Oxoglutarate + Ornithine → L-Glutamate + L-Glutamate 5-semialdehyde  (cytosol)
   Genes: WP_071672920.1

21. Succinylornithine transaminase (SOTA), EC 2.6.1.81
   2-Oxoglutarate + N2-Succinyl-L-ornithine → L-Glutamate + N2-Succinyl-L-glutamate 5-semialdehyde  (cytosol)
   Genes: WP_071672920.1

22. Succinylglutamic semialdehyde dehydrogenase (SGSAD), EC 1.2.1.71
   H2O + NAD+ + N2-Succinyl-L-glutamate 5-semialdehyde → 2 H+ + NADH + N2-Succinyl-L-glutamate  (cytosol)

23. Succinylglutamate desuccinylase (SGDS), EC 3.5.1.96
   H2O + N2-Succinyl-L-glutamate → L-Glutamate + Succinate  (cytosol)

24. Pyrroline-5-carboxylate reductase (P5CR), EC 1.5.1.2
   1-Pyrroline-5-carboxylate + 2 H+ + NADPH → NADP+ + L-Proline  (cytosol)
   Genes: WP_071672434.1

25. Proline dehydrogenase (PROD2), EC 1.5.99.8
   FAD + L-Proline → 1-Pyrroline-5-carboxylate + FADH2 + H+  (cytosol)
   Genes: WP_071672550.1

26. Pyrroline-5-carboxylate reductase(nadh) (P5CRx), EC 1.5.99.8
   1-Pyrroline-5-carboxylate + 2 H+ + NADH → NAD+ + L-Proline  (cytosol)
   Genes: WP_071672434.1

27. Gamma-hydroxybutyrate dehydrogenase (NADH) (GHBDHx), EC 1.1.1.61
   H+ + NADH + Succinic semialdehyde ⇌ Gamma-hydroxybutyrate + NAD+  (cytosol)
   Genes: WP_071672829.1 or WP_071674607.1

28. Succinate-semialdehyde dehydrogenase (NAD) (SSALx), EC 1.2.1.24
   H2O + NAD+ + Succinic semialdehyde → 2 H+ + NADH + Succinate  (cytosol)
   Genes: WP_071672551.1 or WP_071673851.1

29. Succinate-semialdehyde dehydrogenase (NADP) (SSALy), EC 1.2.1.79
   H2O + NADP+ + Succinic semialdehyde → 2 H+ + NADPH + Succinate  (cytosol)
   Genes: WP_071673557.1 or WP_071673851.1 or WP_071674350.1

30. Spermidine synthase (SPMS), EC 2.5.1.16
   S-Adenosylmethioninamine + Putrescine → 5-Methylthioadenosine + H+ + Spermidine  (cytosol)

31. 5  methylthioadenosine phosphorylase (MTAP), EC 2.4.2.28
   5-Methylthioadenosine + Phosphate → Adenine + 5-Methylthio-5-deoxy-D-ribose 1-phosphate  (cytosol)
   Genes: WP_071673623.1

32. 5-methylthioribose-1-phosphate isomerase (MTRI), EC 5.3.1.23
   5-Methylthio-5-deoxy-D-ribose 1-phosphate ⇌ 5-Methylthio-5-deoxy-D-ribulose 1-phosphate  (cytosol)
   Genes: WP_071673506.1

33. 5-Methylthio-5-deoxy-D-ribulose 1-phosphate dehydratase (MDRPD), EC 4.2.1.109
   5-Methylthio-5-deoxy-D-ribulose 1-phosphate → H2O + 2,3-diketo-5-methylthio-1-phosphopentane  (cytosol)

34. 2,3-diketo-5-methylthio-1-phosphopentane degradation reaction (DKMPPD)
   H2O + O2 + 2,3-diketo-5-methylthio-1-phosphopentane → Formate + 2 H+ + Phosphate + 2-keto-4-methylthiobutyrate  (cytosol)

35. L Arginine pyruvate transaminase (ARUH), EC 2.6.1.84
   L-Arginine + Pyruvate ⇌ L-Alanine + 2-Oxoarginine  (cytosol)
   Genes: WP_071675360.1

36. Oxoarginine decarboxylase (OARGDC), EC 4.1.1.75
   H+ + 2-Oxoarginine → CO2 + 4-Guanidinobutanal  (cytosol)
   Genes: WP_071672395.1

37. 4 Guanidinobutanoate (GDBTALDH), EC 1.2.1.54
   H2O + NAD+ + 4-Guanidinobutanal → 2 H+ + NADH + 4 Guanidinobutanoate  (cytosol)
   Genes: WP_071672684.1

38. 4-Guanidinobutanoate amidinohydrolase (GUDBUTNAH), EC 3.5.3.7
   H2O + 4 Guanidinobutanoate → 4-Aminobutanoate + Urea  (cytosol)
   Genes: WP_071675220.1

39. Arginine succinyltransferase (AST), EC 2.3.1.109
   L-Arginine + Succinyl-CoA → CoA + H+ + N2-Succinyl-L-arginine  (cytosol)

40. Succinylarginine dihydrolase (SADH), EC 3.5.3.23
   2 H+ + 2 H2O + N2-Succinyl-L-arginine → CO2 + 2 Ammonium + N2-Succinyl-L-ornithine  (cytosol)
   Genes: WP_071672920.1

41. Ornithine cyclodeaminase (ORNCD), EC 4.3.1.12
   Ornithine → Ammonium + L-Proline  (cytosol)
   Genes: WP_071673495.1 or WP_071674229.1 or WP_071674921.1

42. Ornithine Decarboxylase (ORNDC), EC 4.1.1.17
   H+ + Ornithine → CO2 + Putrescine  (cytosol)
   Genes: WP_071673948.1

43. Adenosylmethionine decarboxylase (ADMDC), EC 4.1.1.50
   S-Adenosyl-L-methionine + H+ → S-Adenosylmethioninamine + CO2  (cytosol)

44. Aminopeptidase (pro-gly) (AMPTASEPG)
   H2O + L-Prolinylglycine → Glycine + L-Proline  (cytosol)
   Genes: WP_071673413.1 or WP_071674194.1 or WP_071674963.1

45. Carbamoyl-phosphate synthase (glutamine-hydrolysing) (CBPS), EC 6.3.5.5
   2 ATP + L-Glutamine + H2O + Bicarbonate → 2 ADP + Carbamoyl phosphate + L-Glutamate + 2 H+ + Phosphate  (cytosol)
   Genes: WP_071672711.1 or WP_071673593.1 or (WP_071672711.1 and WP_071673593.1)